A KEGG organism pathway
Organism: Pseudomonas bubulae (Prokaryotes > Bacteria > other Gammaproteobacteria > Pseudomonas)
Derived from the reference map by orthology, which does not show that the pathway is active here.
Only part of this genome's gene assignments is listed here.

[Reactions]
  Daidzin => Daidzein. Daidzin + H2O <=> Daidzein + beta-D-Glucose (R13051, EC 3.2.1.21). Catalysed by beta-glucosidase: bglX (V6B39_20905).
  Genistin => Genistein. Genistin + H2O <=> Genistein + beta-D-Glucose (R13052, EC 3.2.1.21). Catalysed by beta-glucosidase: bglX.
  Isoquercitrin => Quercetin. Isoquercitrin + H2O <=> Quercetin + beta-D-Glucose (R13065, EC 3.2.1.21). Catalysed by beta-glucosidase: bglX.
  Naringenin 7-O-beta-D-glucoside => Naringenin. Naringenin 7-O-beta-D-glucoside + H2O <=> Naringenin + beta-D-Glucose (R13081, EC 3.2.1.21). Catalysed by beta-glucosidase: bglX.

The pathway described above: Degradation of flavonoids - Pseudomonas bubulae
KEGG pathway pbub00946
Class: Metabolism > Biosynthesis of other secondary metabolites
